Strigolactone-mediated axillary bud dormancy and suppression of tillering

Organism: Cucumis melo
Source: Plant Reactome R-CML-9924511; GO: gravitropism (GO:0009630)

Inferred computationally, by protein orthology, from the curated rice pathway; names of forms and residue numbers follow that pathway's proteins.

Parent pathway: Shoot gravitropism: development, growth, and architecture of shoot in response to gravity

Steps (the source gives no order; links and order are inferred where one step's product is used by another):

1. HOX12/OsGT1 transcription in seedling
Outputs: HOX12/ OsGT1 (MELO3C007809.2)
Location: nucleoplasm
Leads to: step 2

2. Expression of EUI1
Outputs: CYP714D1/EUI1 (LOC103502912)
Location: endoplasmic reticulum membrane
Positive regulators: HOX12/ OsGT1 (MELO3C007809.2) [nucleoplasm]
Leads to: step 3

3. deactivation (epoxydation) of GA4 by EUI1
Reaction: GA4 [cytosol] -> 16alpha,17-epoxy GA4
Catalysed by: CYP714D1/EUI1 (LOC103502912) [endoplasmic reticulum membrane], monooxygenase activity
Where:
  GA4 = gibberellin A4

4. Transcription of DWARF 14 (D14)
Outputs: LOC103487842
Location: nucleoplasm
Negative regulators: OsMADS57 (MELO3C018049.2)

5. Expression of DWARF3
Outputs: MELO3C018720.2
Location: nucleoplasm
Leads on, in another pathway, to: DWARF3 (D3) [nucleoplasm]->D53/D3 complex [nucleoplasm] (in Strigolactone signaling)

6. Positive regulation of ABA biosynthesis enzyme NCED1
Outputs: NCED1 (LOC103493037)
Location: plastid

Members (6): LOC103487842, LOC103493037, LOC103502912, MELO3C007809.2, MELO3C018049.2, MELO3C018720.2